Nicotinate and nicotinamide metabolism - Roseitalea porphyridii
KEGG pathway rpod00760
Organism: Roseitalea porphyridii (Prokaryotes > Bacteria > Alphaproteobacteria > Roseitalea)
Derived from the reference map by orthology, which does not show that the pathway is active here.
Class: Metabolism > Metabolism of cofactors and vitamins

[NAD biosynthesis, aspartate => quinolinate => NAD (module M00115, complete in this genome)]
1. L-Aspartate => Iminoaspartate. L-Aspartate + Oxygen <=> Iminoaspartate + Hydrogen peroxide (R00481, EC 1.4.3.16). Catalysed by L-aspartate oxidase: E0E05_06280.
2. Iminoaspartate => Quinolinate. Quinolinate + 2 H2O + Orthophosphate <=> Iminoaspartate + Glycerone phosphate (R04292, EC 2.5.1.72). Catalysed by quinolinate synthase: nadA (E0E05_06270).
3. Quinolinate => Nicotinate D-ribonucleotide. Nicotinate D-ribonucleotide + Diphosphate + CO2 <=> Quinolinate + 5-Phospho-alpha-D-ribose 1-diphosphate (R03348, EC 2.4.2.19). Catalysed by nicotinate-nucleotide pyrophosphorylase (carboxylating): nadC (E0E05_06290).
4. Nicotinate D-ribonucleotide <=> Deamino-NAD+. ATP + Nicotinate D-ribonucleotide <=> Diphosphate + Deamino-NAD+ (R03005, EC 2.7.7.18). Catalysed by nicotinate-nucleotide adenylyltransferase: E0E05_16485.
5. Deamino-NAD+ => NAD+. ATP + Deamino-NAD+ + Ammonia <=> AMP + Diphosphate + NAD+ (R00189, EC 6.3.1.5). Catalysed by NAD+ synthase: E0E05_10750.

[Further reactions]
- Maleic acid <=> Fumarate (R01087, EC 5.2.1.1). Catalysed by maleate isomerase: E0E05_14140.
- Succinate semialdehyde => Succinate. Succinate semialdehyde + NAD+ + H2O <=> Succinate + NADH + H+ (R00713, EC 1.2.1.16). Catalysed by succinate-semialdehyde dehydrogenase / glutarate-semialdehyde dehydrogenase: E0E05_11010, E0E05_09965, E0E05_03955.
- Succinate semialdehyde => Succinate. Succinate semialdehyde + NADP+ + H2O <=> Succinate + NADPH + H+ (R00714, EC 1.2.1.16, 1.2.1.79). Catalysed by succinate-semialdehyde dehydrogenase / glutarate-semialdehyde dehydrogenase: E0E05_11010, E0E05_09965, E0E05_03955.
- Nicotinate D-ribonucleotide => Nicotinate D-ribonucleoside. Nicotinate D-ribonucleotide + H2O <=> Nicotinate D-ribonucleoside + Orthophosphate (R03346, EC 3.1.3.5). Catalysed by 5'/3'-nucleotidase: surE (E0E05_10535); 5'-nucleotidase / UDP-sugar diphosphatase: E0E05_14695.
- Nicotinate D-ribonucleoside <=> Nicotinate. Nicotinate D-ribonucleoside + Orthophosphate <=> Nicotinate + alpha-D-Ribose 1-phosphate + H+ (R02295, EC 2.4.2.1). Catalysed by purine-nucleoside phosphorylase: E0E05_01670, E0E05_11410.
- Deamino-NAD+ => Nicotinate D-ribonucleotide. Deamino-NAD+ + H2O <=> AMP + Nicotinate D-ribonucleotide (R03004, EC 3.6.1.22, 3.6.1.9). Catalysed by NAD+ diphosphatase: E0E05_03390; nucleoside triphosphate diphosphatase: E0E05_08965.
- NAD+ => Nicotinamide D-ribonucleotide. NAD+ + H2O <=> AMP + Nicotinamide D-ribonucleotide (R00103, EC 3.6.1.22, 3.6.1.9). Catalysed by NAD+ diphosphatase: E0E05_03390; nucleoside triphosphate diphosphatase: E0E05_08965.
- Nicotinamide D-ribonucleotide <=> NAD+. ATP + Nicotinamide D-ribonucleotide <=> Diphosphate + NAD+ (R00137, EC 2.7.7.18). Catalysed by nicotinate-nucleotide adenylyltransferase: E0E05_16485.
- NAD+ => NADP+. ATP + NAD+ <=> ADP + NADP+ (R00104, EC 2.7.1.23). Catalysed by NAD+ kinase: E0E05_09685.
- NAD+ <=> NADP+. NADPH + NAD+ + H+ <=> NADP+ + NADH + H+ (R13176, EC 7.1.1.1). Catalysed by proton-translocating NAD(P)+ transhydrogenase subunit alpha: E0E05_14885, E0E05_14890; proton-translocating NAD(P)+ transhydrogenase subunit beta: E0E05_14880.
- Nicotinamide D-ribonucleotide <=> Nicotinamide. Nicotinamide D-ribonucleotide + Diphosphate <=> Nicotinamide + 5-Phospho-alpha-D-ribose 1-diphosphate (R01271, EC 2.4.2.12). Catalysed by nicotinamide phosphoribosyltransferase: E0E05_01335.
- Nicotinamide D-ribonucleotide => Nicotinate D-ribonucleotide. Nicotinamide D-ribonucleotide + H2O <=> Nicotinate D-ribonucleotide + Ammonia (R02322, EC 3.5.1.42). Catalysed by nicotinamide-nucleotide amidase: E0E05_08910.
- Nicotinamide D-ribonucleotide => Nicotinamide-beta-riboside. Nicotinamide D-ribonucleotide + H2O <=> Nicotinamide-beta-riboside + Orthophosphate (R02323, EC 3.1.3.5). Catalysed by 5'/3'-nucleotidase: surE; 5'-nucleotidase / UDP-sugar diphosphatase: E0E05_14695.
- Nicotinamide-beta-riboside <=> Nicotinamide. Nicotinamide-beta-riboside + Orthophosphate <=> Nicotinamide + alpha-D-Ribose 1-phosphate (R02294, EC 2.4.2.1). Catalysed by purine-nucleoside phosphorylase: E0E05_01670, E0E05_11410.

[Modules complete in this genome]
- NAD biosynthesis, aspartate => quinolinate => NAD (M00115)
